753.27 (emmamglass/PATHGENN): Selenocompound metabolism
Organism: Pasteurella canis
9 reactions and 20 genes.
The model file names no subsystems; reactions are grouped by the subsystem or pathway that their identifiers have in BiGG, VMH, KEGG or MetaCyc, so a group may be only a fragment of its pathway.
Gene identifiers with a prefix, such as tfa:BW733_11380, appear to be sequence matches in KEGG and can belong to other species.

reaction | equation | compartment | EC | gene rule | PMID
rxn32752_c: Hydrogen selenide:NADP+ oxidoreductase | Selenite + 3 NADPH + 4 H+ <-> Selenide + 3 H2O + 3 NADP | cytosol | 1.8.1.-, 1.8.1.9 | tfa:BW733_11380 or pmu:PM0573 or halr:EFA46_010485 or hlr:HALLA_16110 or mhad:B586_16720 | -
rxn27531_c: Selenide,Water Dikinase | H2O + ATP + Selenide <-> Selenophosphate + Phosphate + AMP + H+ | cytosol | 2.7.9.3 | pmv:PMCN06_0860 | -
rxn35492_c: Selenocysteine synthase | L-Seryl-tRNA(Sec) + Selenophosphate <-> L-Selenocysteinyl-tRNA(Sec) + Phosphate + 2 H+ | cytosol | 2.9.1.1 | pdag:4362423_01924 | -
rxn16213_c: methaneselenol:NADP+ oxidoreductase | Methylselenic acid + 2 NADPH + 3 H+ <-> Methaneselenol + 2 H2O + 2 NADP | cytosol | 1.8.1.9 | tfa:BW733_11380 or pmu:PM0573 or halr:EFA46_010485 or hlr:HALLA_16110 or mhad:B586_16720 | -
rxn03263_c: Selenomethionine methanethiol-lyase (deaminating) | Selenomethionine + H2O <-> Methaneselenol + NH3 + 2-Oxobutyrate | cytosol | 4.4.1.1, 4.4.1.11 | cbi:CLJ_B0032 | -
rxn23129_c: ATP:selenate adenylyltransferase | Selenate + ATP <-> Adenylylselenate + PPi | cytosol | 2.7.7.4 | cur:cu1742 or lug:FPZ22_04235 or ehd:ERCIPSTX3056_607 or ksc:CD178_02331 or bju:BJ6T_83700 or gbm:Gbem_1629 or trb:HB776_07385 | -
rxn31264_c: O-phosphorylhomoserine phosphate-lyase (adding selenocysteine) | O-Phosphorylhomoserine + Selenocysteine <-> Selenocystathionine + Phosphate | cytosol | 2.5.1.48 | pdag:4362423_01287 | -
rxn03379_c: Selenocystathionine L-homocysteine-lyase (deaminating) | H2O + Selenocystathionine <-> Selenohomocysteine + NH3 + Pyruvate | cytosol | 4.4.1.8 | pmp:Pmu_08750 | -
rxn16206_c: 5-methyltetrahydropteroyltri-L-glutamate:L-selenohomocysteine Se-methyltransferase | 5-Methyltetrahydropteroyltri-L-glutamate + Selenohomocysteine <-> Tetrahydropteroyltri-L-glutamate + Selenomethionine | cytosol | 2.1.1.13, 2.1.1.14 | daa:AKL17_2636 or pdag:4362423_00418 or pmu:PM0420 | -

Genes: tfa:BW733_11380, pmu:PM0573, halr:EFA46_010485, hlr:HALLA_16110, mhad:B586_16720, cur:cu1742, lug:FPZ22_04235, ehd:ERCIPSTX3056_607, ksc:CD178_02331, bju:BJ6T_83700, gbm:Gbem_1629, trb:HB776_07385, pdag:4362423_01287, pmp:Pmu_08750, cbi:CLJ_B0032, pmv:PMCN06_0860, daa:AKL17_2636, pdag:4362423_00418, pmu:PM0420, pdag:4362423_01924